One subsystem of Path2Models BMID000000141686, a genome-scale metabolic model of Mycoplasma leachii (strain DSM 21131 / NCTC 10133 / N29 / PG50): 13 reactions and 9 genes.
The model assigns no subsystems; reactions are grouped by the KEGG pathway of their KEGG reaction, so a group may be only a fragment of its pathway. Arrows are two-way because the pipeline did not curate directions.

reaction | equation | compartment | EC | gene rule | PMID
Nicotinamide amidohydrolase | H2O + nicotinamide ⇌ NH4(+) + nicotinate | intracellular | 3.5.1.19 | MSB_A0918 | -
Nicotinate D-ribonucleoside:orthophosphate ribosyltransferase | H(+) + nicotinate + alpha-D-ribose 1-phosphate(2-) ⇌ beta-D-ribosylnicotinate + phosphate | intracellular | 2.4.2.1 | MSB_A0907 | -
Nicotinate D-ribonucleotide:diphosphate phosphoribosyltransferase | H(+) + nicotinate + 5-phosphoribosyl diphosphate ⇌ diphosphate(3-) + nicotinate beta-D-ribonucleotide | intracellular | 2.4.2.11 | MSB_A0655 | -
ATP:nicotinamide-nucleotide adenylyltransferase | H(+) + nicotinate beta-D-ribonucleotide + ATP ⇌ diphosphate(3-) + deamido-NAD(2-) | intracellular | 2.7.7.1, 2.7.7.18 | MSB_A0547 or MetaCyc_GC0N_543_MONOMER | -
deamido-NAD+:ammonia ligase (AMP-forming) | H(+) + diphosphate(3-) + AMP + NAD(+) ⇌ NH4(+) + ATP + deamido-NAD(2-) | intracellular | 6.3.1.5, 6.3.5.1 | MSB_A0549 or MetaCyc_GC0N_545_MONOMER | -
Deamido-NAD+:L-glutamine amido-ligase (AMP-forming) | H2O + ATP + deamido-NAD(2-) + L-glutamine zwitterion ⇌ H(+) + diphosphate(3-) + AMP + NAD(+) + L-glutamate | intracellular | 6.3.1.5, 6.3.5.1 | MSB_A0549 | -
ATP:nicotinamide-nucleotide adenylyltransferase | H(+) + ATP + beta-nicotinamide D-ribonucleotide ⇌ diphosphate(3-) + NAD(+) | intracellular | 2.7.7.1, 2.7.7.18 | MSB_A0547 | -
ATP:NAD+ 2'-phosphotransferase | H(+) + NADP(+) + ADP ⇌ ATP + NAD(+) | intracellular | 2.7.1.23 | MSB_A0308 or MetaCyc_GC0N_306_MONOMER | -
NADPH:NAD+ oxidoreductase | NADPH + NAD(+) ⇌ NADH(2-) + NADP(+) | intracellular | 1.6.1.1, 1.6.1.2 | MSB_A0308 | -
Nicotinate-nucleotide:pyrophosphate phosphoribosyltransferase (carboxylating) | 2 H(+) + 5-phosphoribosyl diphosphate + quinolinate(2-) ⇌ diphosphate(3-) + CO(2) + nicotinate beta-D-ribonucleotide | intracellular | 2.4.2.19 | - | -
N-Ribosylnicotinamide:orthophosphate ribosyltransferase | H(+) + nicotinamide + alpha-D-ribose 1-phosphate(2-) ⇌ beta-nicotinamide D-riboside + phosphate | intracellular | 2.4.2.1 | MSB_A0907 | -
L-aspartate:oxygen oxidoreductase | H(+) + hydrogen peroxide + Iminoaspartate ⇌ dioxygen + L-aspartate(1-) | intracellular | 1.4.3.16 | - | -
glycerone phosphate:iminosuccinate alkyltransferase (cyclizing) | Iminoaspartate + glycerone phosphate ⇌ 2 H2O + quinolinate(2-) + phosphate | intracellular | 2.5.1.72 | - | -

Subsystem: Nicotinate and nicotinamide metabolism